# Sme2.5_05099.1_g00002.1 targets

Organism: Solanum melongena
Source: PlantRegMap
Method: promoter scan with the factor's binding motif, no further support

Genes with the motif in their promoter (366):
Sme2.5_00763.1_g00011.1, Sme2.5_07929.1_g00003.1, Sme2.5_01593.1_g00012.1, Sme2.5_06074.1_g00003.1, Sme2.5_12621.1_g00001.1, Sme2.5_00061.1_g00013.1, Sme2.5_00140.1_g00002.1, Sme2.5_08744.1_g00003.1, Sme2.5_23458.1_g00001.1, Sme2.5_00229.1_g00014.1, Sme2.5_02933.1_g00010.1, Sme2.5_08313.1_g00001.1, Sme2.5_00864.1_g00006.1, Sme2.5_09445.1_g00003.1, Sme2.5_02590.1_g00001.1, Sme2.5_02621.1_g00009.1, Sme2.5_15787.1_g00001.1, Sme2.5_01007.1_g00013.1, Sme2.5_15642.1_g00001.1, Sme2.5_00014.1_g00005.1, Sme2.5_07042.1_g00002.1, Sme2.5_03129.1_g00011.1, Sme2.5_14713.1_g00003.1, Sme2.5_02964.1_g00004.1, Sme2.5_01319.1_g00005.1,
Sme2.5_04718.1_g00001.1, Sme2.5_05987.1_g00004.1, Sme2.5_10920.1_g00002.1, Sme2.5_03504.1_g00002.1, Sme2.5_06244.1_g00003.1, Sme2.5_01458.1_g00001.1, Sme2.5_01235.1_g00018.1, Sme2.5_04558.1_g00001.1, Sme2.5_09721.1_g00001.1, Sme2.5_05811.1_g00001.1, Sme2.5_00323.1_g00016.1, Sme2.5_02565.1_g00001.1, Sme2.5_10963.1_g00004.1, Sme2.5_21652.1_g00001.1, Sme2.5_03055.1_g00002.1, Sme2.5_16059.1_g00001.1, Sme2.5_13685.1_g00002.1, Sme2.5_15350.1_g00001.1, Sme2.5_23246.1_g00001.1, Sme2.5_11333.1_g00002.1, Sme2.5_03055.1_g00001.1, Sme2.5_09187.1_g00002.1, Sme2.5_09149.1_g00001.1, Sme2.5_11963.1_g00001.1, Sme2.5_02150.1_g00005.1,
Sme2.5_01247.1_g00004.1, Sme2.5_01781.1_g00001.1, Sme2.5_10784.1_g00001.1, Sme2.5_06400.1_g00001.1, Sme2.5_00814.1_g00007.1, Sme2.5_00157.1_g00021.1, Sme2.5_10559.1_g00002.1, Sme2.5_01531.1_g00003.1, Sme2.5_04263.1_g00004.1, Sme2.5_00027.1_g00012.1, Sme2.5_04264.1_g00003.1, Sme2.5_00739.1_g00013.1, Sme2.5_00984.1_g00013.1, Sme2.5_11240.1_g00002.1, Sme2.5_06024.1_g00003.1, Sme2.5_00303.1_g00007.1, Sme2.5_01183.1_g00021.1, Sme2.5_10963.1_g00001.1, Sme2.5_04145.1_g00005.1, Sme2.5_16318.1_g00001.1, Sme2.5_01907.1_g00016.1, Sme2.5_16051.1_g00001.1, Sme2.5_20087.1_g00002.1, Sme2.5_26537.1_g00002.1, Sme2.5_12926.1_g00002.1,
Sme2.5_03263.1_g00004.1, Sme2.5_11775.1_g00003.1, Sme2.5_03276.1_g00004.1, Sme2.5_02079.1_g00001.1, Sme2.5_01433.1_g00001.1, Sme2.5_04804.1_g00002.1, Sme2.5_01593.1_g00011.1, Sme2.5_03574.1_g00005.1, Sme2.5_05136.1_g00009.1, Sme2.5_08912.1_g00002.1, Sme2.5_00009.1_g00046.1, Sme2.5_05561.1_g00001.1, Sme2.5_00588.1_g00011.1, Sme2.5_09800.1_g00001.1, Sme2.5_14314.1_g00003.1, Sme2.5_00421.1_g00001.1, Sme2.5_02155.1_g00002.1, Sme2.5_20392.1_g00001.1, Sme2.5_22898.1_g00001.1, Sme2.5_03136.1_g00005.1, Sme2.5_06917.1_g00004.1, Sme2.5_16299.1_g00001.1, Sme2.5_09598.1_g00002.1, Sme2.5_24015.1_g00001.1, Sme2.5_07755.1_g00002.1,
Sme2.5_00469.1_g00001.1, Sme2.5_12438.1_g00001.1, Sme2.5_00663.1_g00006.1, Sme2.5_01801.1_g00003.1, Sme2.5_10001.1_g00002.1, Sme2.5_16357.1_g00001.1, Sme2.5_22953.1_g00001.1, Sme2.5_07941.1_g00006.1, Sme2.5_01494.1_g00006.1, Sme2.5_10749.1_g00002.1, Sme2.5_03281.1_g00004.1, Sme2.5_00069.1_g00002.1, Sme2.5_00007.1_g00004.1, Sme2.5_01658.1_g00012.1, Sme2.5_04739.1_g00006.1, Sme2.5_00958.1_g00005.1, Sme2.5_06294.1_g00005.1, Sme2.5_07722.1_g00006.1, Sme2.5_13932.1_g00001.1, Sme2.5_03799.1_g00002.1, Sme2.5_09229.1_g00001.1, Sme2.5_01811.1_g00016.1, Sme2.5_05466.1_g00004.1, Sme2.5_12699.1_g00005.1, Sme2.5_04739.1_g00005.1,
Sme2.5_00007.1_g00026.1, Sme2.5_01570.1_g00005.1, Sme2.5_15801.1_g00001.1, Sme2.5_07664.1_g00002.1, Sme2.5_01668.1_g00004.1, Sme2.5_02973.1_g00005.1, Sme2.5_05650.1_g00006.1, Sme2.5_02948.1_g00001.1, Sme2.5_06641.1_g00001.1, Sme2.5_01285.1_g00011.1, Sme2.5_01804.1_g00009.1, Sme2.5_03362.1_g00004.1, Sme2.5_05680.1_g00005.1, Sme2.5_14698.1_g00001.1, Sme2.5_03820.1_g00002.1, Sme2.5_14337.1_g00001.1, Sme2.5_05521.1_g00002.1, Sme2.5_01047.1_g00009.1, Sme2.5_06345.1_g00004.1, Sme2.5_11157.1_g00001.1, Sme2.5_01208.1_g00008.1, Sme2.5_04957.1_g00004.1, Sme2.5_14030.1_g00001.1, Sme2.5_07995.1_g00002.1, Sme2.5_01716.1_g00006.1,
Sme2.5_03789.1_g00002.1, Sme2.5_08773.1_g00004.1, Sme2.5_03743.1_g00003.1, Sme2.5_04486.1_g00005.1, Sme2.5_05361.1_g00002.1, Sme2.5_02662.1_g00005.1, Sme2.5_02896.1_g00003.1, Sme2.5_02286.1_g00001.1, Sme2.5_09132.1_g00003.1, Sme2.5_03126.1_g00006.1, Sme2.5_05152.1_g00005.1, Sme2.5_01365.1_g00010.1, Sme2.5_02449.1_g00003.1, Sme2.5_17138.1_g00001.1, Sme2.5_05899.1_g00003.1, Sme2.5_00502.1_g00011.1, Sme2.5_02640.1_g00007.1, Sme2.5_05541.1_g00004.1, Sme2.5_00364.1_g00011.1, Sme2.5_09885.1_g00001.1, Sme2.5_07396.1_g00001.1, Sme2.5_02796.1_g00002.1, Sme2.5_02381.1_g00010.1, Sme2.5_18927.1_g00002.1, Sme2.5_03097.1_g00001.1,
Sme2.5_01720.1_g00002.1, Sme2.5_00499.1_g00002.1, Sme2.5_01366.1_g00007.1, Sme2.5_00923.1_g00007.1, Sme2.5_01077.1_g00001.1, Sme2.5_03290.1_g00001.1, Sme2.5_04146.1_g00005.1, Sme2.5_03523.1_g00003.1, Sme2.5_02197.1_g00010.1, Sme2.5_00589.1_g00010.1, Sme2.5_00537.1_g00005.1, Sme2.5_23475.1_g00001.1, Sme2.5_14677.1_g00002.1, Sme2.5_01504.1_g00002.1, Sme2.5_02462.1_g00008.1, Sme2.5_00962.1_g00010.1, Sme2.5_02342.1_g00010.1, Sme2.5_00481.1_g00004.1, Sme2.5_00198.1_g00004.1, Sme2.5_01197.1_g00006.1, Sme2.5_04914.1_g00009.1, Sme2.5_08248.1_g00002.1, Sme2.5_10203.1_g00001.1, Sme2.5_15537.1_g00001.1, Sme2.5_18497.1_g00001.1,
Sme2.5_15943.1_g00001.1, Sme2.5_03200.1_g00002.1, Sme2.5_01158.1_g00011.1, Sme2.5_00442.1_g00003.1, Sme2.5_10598.1_g00002.1, Sme2.5_00793.1_g00003.1, Sme2.5_01899.1_g00001.1, Sme2.5_01815.1_g00006.1, Sme2.5_24293.1_g00001.1, Sme2.5_03104.1_g00007.1, Sme2.5_28828.1_g00001.1, Sme2.5_26161.1_g00001.1, Sme2.5_02213.1_g00003.1, Sme2.5_04638.1_g00005.1, Sme2.5_12534.1_g00002.1, Sme2.5_08653.1_g00003.1, Sme2.5_13132.1_g00002.1, Sme2.5_00205.1_g00011.1, Sme2.5_00320.1_g00011.1, Sme2.5_03262.1_g00007.1, Sme2.5_09815.1_g00001.1, Sme2.5_00275.1_g00008.1, Sme2.5_01688.1_g00001.1, Sme2.5_01494.1_g00005.1, Sme2.5_00484.1_g00008.1,
Sme2.5_07383.1_g00002.1, Sme2.5_09622.1_g00002.1, Sme2.5_03263.1_g00003.1, Sme2.5_12644.1_g00002.1, Sme2.5_00081.1_g00006.1, Sme2.5_10867.1_g00001.1, Sme2.5_10007.1_g00002.1, Sme2.5_00881.1_g00009.1, Sme2.5_08526.1_g00001.1, Sme2.5_13282.1_g00001.1, Sme2.5_03980.1_g00004.1, Sme2.5_01308.1_g00008.1, Sme2.5_01336.1_g00012.1, Sme2.5_10001.1_g00001.1, Sme2.5_07409.1_g00003.1, Sme2.5_00187.1_g00018.1, Sme2.5_19560.1_g00001.1, Sme2.5_25901.1_g00001.1, Sme2.5_12184.1_g00001.1, Sme2.5_03537.1_g00006.1, Sme2.5_06550.1_g00001.1, Sme2.5_14677.1_g00001.1, Sme2.5_03063.1_g00003.1, Sme2.5_07382.1_g00002.1, Sme2.5_05300.1_g00001.1,
Sme2.5_04937.1_g00001.1, Sme2.5_02556.1_g00005.1, Sme2.5_14645.1_g00001.1, Sme2.5_09969.1_g00003.1, Sme2.5_03951.1_g00003.1, Sme2.5_05654.1_g00003.1, Sme2.5_00644.1_g00002.1, Sme2.5_05048.1_g00001.1, Sme2.5_03303.1_g00006.1, Sme2.5_00984.1_g00014.1, Sme2.5_00434.1_g00003.1, Sme2.5_04369.1_g00001.1, Sme2.5_09885.1_g00002.1, Sme2.5_00922.1_g00012.1, Sme2.5_00208.1_g00001.1, Sme2.5_06636.1_g00006.1, Sme2.5_20907.1_g00001.1, Sme2.5_06798.1_g00004.1, Sme2.5_11696.1_g00001.1, Sme2.5_06636.1_g00005.1, Sme2.5_08587.1_g00002.1, Sme2.5_00077.1_g00011.1, Sme2.5_07061.1_g00002.1, Sme2.5_02101.1_g00008.1, Sme2.5_12586.1_g00003.1,
Sme2.5_05217.1_g00005.1, Sme2.5_15108.1_g00001.1, Sme2.5_05167.1_g00003.1, Sme2.5_04638.1_g00004.1, Sme2.5_08785.1_g00003.1, Sme2.5_01503.1_g00013.1, Sme2.5_06343.1_g00003.1, Sme2.5_02192.1_g00011.1, Sme2.5_04300.1_g00004.1, Sme2.5_10025.1_g00005.1, Sme2.5_00404.1_g00012.1, Sme2.5_01999.1_g00006.1, Sme2.5_03331.1_g00004.1, Sme2.5_04755.1_g00001.1, Sme2.5_01570.1_g00006.1, Sme2.5_01512.1_g00009.1, Sme2.5_02944.1_g00002.1, Sme2.5_10276.1_g00004.1, Sme2.5_02070.1_g00006.1, Sme2.5_13996.1_g00003.1, Sme2.5_03680.1_g00005.1, Sme2.5_03284.1_g00003.1, Sme2.5_00058.1_g00025.1, Sme2.5_02556.1_g00006.1, Sme2.5_14935.1_g00001.1,
Sme2.5_03122.1_g00002.1, Sme2.5_08021.1_g00003.1, Sme2.5_08912.1_g00003.1, Sme2.5_05165.1_g00002.1, Sme2.5_01441.1_g00012.1, Sme2.5_11175.1_g00001.1, Sme2.5_11741.1_g00002.1, Sme2.5_10355.1_g00001.1, Sme2.5_07308.1_g00001.1, Sme2.5_00496.1_g00006.1, Sme2.5_09643.1_g00001.1, Sme2.5_04638.1_g00009.1, Sme2.5_02050.1_g00009.1, Sme2.5_15425.1_g00002.1, Sme2.5_00098.1_g00010.1, Sme2.5_23458.1_g00002.1, Sme2.5_00567.1_g00004.1, Sme2.5_04504.1_g00005.1, Sme2.5_00518.1_g00012.1, Sme2.5_02948.1_g00002.1, Sme2.5_03362.1_g00003.1, Sme2.5_00332.1_g00006.1, Sme2.5_02274.1_g00003.1, Sme2.5_12219.1_g00002.1, Sme2.5_03121.1_g00008.1,
Sme2.5_03784.1_g00002.1, Sme2.5_01331.1_g00007.1, Sme2.5_10733.1_g00005.1, Sme2.5_15235.1_g00002.1, Sme2.5_04959.1_g00003.1, Sme2.5_05956.1_g00003.1, Sme2.5_01425.1_g00002.1, Sme2.5_01235.1_g00002.1, Sme2.5_13722.1_g00001.1, Sme2.5_03824.1_g00007.1, Sme2.5_13953.1_g00001.1, Sme2.5_09979.1_g00002.1, Sme2.5_08885.1_g00001.1, Sme2.5_02272.1_g00004.1, Sme2.5_00032.1_g00018.1, Sme2.5_03389.1_g00007.1, Sme2.5_05312.1_g00002.1, Sme2.5_09278.1_g00002.1, Sme2.5_01531.1_g00002.1, Sme2.5_01158.1_g00019.1, Sme2.5_07966.1_g00008.1, Sme2.5_02155.1_g00001.1, Sme2.5_01435.1_g00010.1, Sme2.5_06093.1_g00001.1, Sme2.5_11577.1_g00002.1,
Sme2.5_10025.1_g00004.1, Sme2.5_03260.1_g00005.1, Sme2.5_08100.1_g00003.1, Sme2.5_29694.1_g00001.1, Sme2.5_13347.1_g00002.1, Sme2.5_05162.1_g00001.1, Sme2.5_04754.1_g00003.1, Sme2.5_09647.1_g00001.1, Sme2.5_00779.1_g00016.1, Sme2.5_01005.1_g00002.1, Sme2.5_10923.1_g00001.1, Sme2.5_01723.1_g00009.1, Sme2.5_15277.1_g00001.1, Sme2.5_13347.1_g00003.1, Sme2.5_15403.1_g00001.1, Sme2.5_01986.1_g00004.1
